KDO(2)-lipid A biosynthesis in Sulfurimonas marina

Class: Glycolipid biosynthesis. Proteins placed by automatic annotation (unreviewed entries).

Other members. Genes: acpP (FJR03_08635, A0A7M1AZ15)
